moexipril pharmacokinetics pathway
Heterocephalus glaber, Rat Genome Database Pathway Ontology annotations

The pathway of processing - absorption, distribution, metabolism or elimination - of moexipril, an ACE inhibitor. Genetic variations can result in changes in the availability of the drug.

Identifier: PW:0002164
Parent terms: is a ACE inhibitor pharmacokinetics pathway; is a moexipril drug pathway
Evidence codes: ISO sequence orthology

Genes annotated directly (1):
- Ace (angiotensin I converting enzyme): ISO from SMPDB
